Siroheme biosynthesis in Aestuariirhabdus litorea

Class: Porphyrin-containing compound metabolism. Proteins placed by automatic annotation (unreviewed entries).

Sub-pathway: precorrin-2 from uroporphyrinogen III
Step 1 of 1: uroporphyrinogen-III C-methyltransferase (EC 2.1.1.107); sirohydrochlorin ferrochelatase (EC 4.99.1.4); precorrin-2 dehydrogenase (EC 1.3.1.76). Genes: cobA (D0544_06710, A0A3P3VPX5)
  uroporphyrinogen III + 2 S-adenosyl-L-methionine = precorrin-2 + 2 S-adenosyl-L-homocysteine + H(+) [RHEA:32459]
  siroheme + 2 H(+) = sirohydrochlorin + Fe(2+) [RHEA:24360]
  precorrin-2 + NAD(+) = sirohydrochlorin + NADH + 2 H(+) [RHEA:15613]
